rosmarinic acid biosynthesis II in Hypericibacter adhaerens
Subsystem of Hypericibacter-adhaerens (paromita98/RECONSTRUCTION-OF-GENOME-SCALE-METABOLIC-MODEL), a genome-scale metabolic model of Hypericibacter adhaerens. It holds 5 reactions and 12 genes.

reaction | equation | compartment | EC | gene rule | PMID
Phenyllactate:NAD+ oxidoreductase | NAD + PLCT <=> H+ + NADH + Phenylpyruvate | cytosol | 1.1.1.110, 1.1.1.222 | - | -
Phenyllactate:NADP+ oxidoreductase | NADP + PLCT <=> H+ + NADPH + Phenylpyruvate | cytosol | 1.1.1.110, 1.1.1.222 | - | -
3,4-Dihydroxy-L-phenylalanine:2-oxoglutarate aminotransferase | 2-Oxoglutarate + L-Dopa <=> L-Glutamate + 3-(3,4-Dihydroxyphenyl)pyruvate | cytosol | 2.6.1.49 | NZ_CP042582_1_1089423_1090838 or NZ_CP042582_1_1991488_1992942 or NZ_CP042582_1_2425832_2427343 or NZ_CP042582_1_2951513_2950020 or NZ_CP042582_1_2965782_2967065 or NZ_CP042582_1_3361461_3360064 or NZ_CP042582_1_4076537_4075089 or NZ_CP042582_1_5062143_5063585 or NZ_CP042582_1_5118414_5119880 or NZ_CP042582_1_5355824_5357293 or NZ_CP042582_1_722218_720725 or NZ_CP042582_1_957143_958567 | -
4-hydroxyphenyllactate:NAD+ oxidoreductase | NAD + HPL <=> H+ + NADH + p-hydroxyphenylpyruvate | cytosol | 1.1.1.110, 1.1.1.222 | - | -
4-Hydroxyphenyllactate:NADP+ oxidoreductase | NADP + HPL <=> H+ + NADPH + p-hydroxyphenylpyruvate | cytosol | 1.1.1.110, 1.1.1.222 | - | -

Genes: NZ_CP042582_1_1089423_1090838, NZ_CP042582_1_1991488_1992942, NZ_CP042582_1_2425832_2427343, NZ_CP042582_1_2951513_2950020, NZ_CP042582_1_2965782_2967065, NZ_CP042582_1_3361461_3360064, NZ_CP042582_1_4076537_4075089, NZ_CP042582_1_5062143_5063585, NZ_CP042582_1_5118414_5119880, NZ_CP042582_1_5355824_5357293, NZ_CP042582_1_722218_720725, NZ_CP042582_1_957143_958567